Organism: Zea mays
Source: MapMan bin assignment (MapMan store resource 537)

Factor (1):
LOC103646865

Factor (1):
LOC100280179

Factor (1):
ycf3

Factor (1):
- ycf4 (photosystem I assembly protein Ycf4)

Factor (1):
LOC100279224

Factor (1):
- LOC100275005 (uncharacterized LOC100275005)

Factor (1):
PSA2

Factor (1):
LOC100273037

MapMan bin: Photosynthesis > photophosphorylation > photosystem I > assembly and maintenance
Identifier: 1.1.4.3
Parent bin: Photosynthesis > photophosphorylation > photosystem I
Child terms with annotated genes: Photosynthesis > photophosphorylation > photosystem I > assembly and maintenance > assembly factor (HCF101) (1); Photosynthesis > photophosphorylation > photosystem I > assembly and maintenance > assembly factor (PPD1) (1); Photosynthesis > photophosphorylation > photosystem I > assembly and maintenance > assembly factor (YCF3) (1); Photosynthesis > photophosphorylation > photosystem I > assembly and maintenance > assembly factor (YCF4) (1); Photosynthesis > photophosphorylation > photosystem I > assembly and maintenance > assembly factor (PYG7) (1); Photosynthesis > photophosphorylation > photosystem I > assembly and maintenance > assembly factor (Y3IP1) (1); Photosynthesis > photophosphorylation > photosystem I > assembly and maintenance > assembly factor (PSA2) (1); Photosynthesis > photophosphorylation > photosystem I > assembly and maintenance > assembly factor (PSA3) (1)
